Pathway: Oxidative phosphorylation - Leptotrichia wadei
KEGG pathway lwd00190
Organism: Leptotrichia wadei (Prokaryotes > Bacteria > Fusobacteriota > Leptotrichia)
Genes are placed on KEGG's reference pathway by orthology. The organism may not use every step.
Only part of this genome's gene assignments is listed here.
Class: Metabolism > Energy metabolism

Genes:
* atpB (JCM16777_1651): F-type H+-transporting ATPase subunit a [K02108]
* atpF (JCM16777_1649): F-type H+-transporting ATPase subunit b [K02109]
* atpE_2 (JCM16777_1650): F-type H+-transporting ATPase subunit c [K02110]
* atpA (JCM16777_1647): F0F1 ATP synthase subunit alpha [K02111; EC 7.1.2.2, 7.2.2.1]
* atpD (JCM16777_1645): F0F1 ATP synthase subunit beta [K02112; EC 7.1.2.2, 7.2.2.1]
* atpH (JCM16777_1648): F-type H+-transporting ATPase subunit delta [K02113]
* atpC (JCM16777_1644): F-type H+-transporting ATPase subunit epsilon [K02114]
* atpG (JCM16777_1646): F-type H+-transporting ATPase subunit gamma [K02115]
* JCM16777_0964: H+transporting two-sector ATPase alpha/subunit beta central region [K02117; EC 7.1.2.2, 7.2.2.1]
* JCM16777_0962: H(+)-transporting two-sector ATPase [K02119]
* JCM16777_0961: H+transporting two-sector ATPase E subunit [K02121]
* JCM16777_0959: sodium-transporting two-sector ATPase [K02123]
* JCM16777_0234: inorganic diphosphatase [K15986; EC 3.6.1.1]

Modules complete in this genome:
* F-type ATPase, prokaryotes and chloroplasts (M00157)
* V/A-type ATPase, prokaryotes (M00159)
